A KEGG organism pathway
Organism: Caloramator sp. E03 (Prokaryotes > Bacteria > Clostridia > Caloramator)
Derived from the reference map by orthology, which does not show that the pathway is active here.

## Genes
- mfd (FDN13_08550): transcription-repair coupling factor [K03723; EC 5.6.2.4]
- uvrA (FDN13_12535): excinuclease ABC subunit UvrA [K03701]
- uvrB (FDN13_12530): excinuclease ABC subunit UvrB [K03702]
- uvrC (FDN13_12560): excinuclease ABC subunit UvrC [K03703]
- FDN13_06255: DNA helicase [K03657; EC 5.6.2.4]
- pcrA (FDN13_04910): DNA helicase PcrA [K03657; EC 5.6.2.4]
- FDN13_09470: ATP-dependent helicase [K03657; EC 5.6.2.4]
- polA (FDN13_01670): DNA polymerase I [K02335; EC 2.7.7.7]
- ligA (FDN13_04905): NAD-dependent DNA ligase LigA [K01972; EC 6.5.1.2]

Name of this pathway: Nucleotide excision repair - Caloramator sp. E03
KEGG pathway cale03420
Class: Genetic Information Processing > Replication and repair

Nucleotide excision repair (NER) is a mechanism to recognize and repair bulky DNA damage caused by compounds, environmental carcinogens, and exposure to UV-light. In humans hereditary defects in the NER pathway are linked to at least three diseases: xeroderma pigmentosum (XP), Cockayne syndrome (CS), and trichothiodystrophy (TTD). The repair of damaged DNA involves at least 30 polypeptides within two different sub-pathways of NER known as transcription-coupled repair (TCR-NER) and global genome repair (GGR-NER). TCR refers to the expedited repair of lesions located in the actively transcribed strand of genes by RNA polymerase II (RNAP II). In GGR-NER the first step of damage recognition involves XPC-hHR23B complex together with XPE complex (in prokaryotes, uvrAB complex). The following steps of GGR-NER and TCR-NER are similar.
